Isopentenyl diphosphate biosynthesis via mevalonate pathway in Sungouiella intermedia

Class: Isoprenoid biosynthesis. Proteins placed by automatic annotation (unreviewed entries).

Sub-pathway: isopentenyl diphosphate from (R)-mevalonate
Step 1 of 3: mevalonate kinase (EC 2.7.1.36). Genes: SAMEA4029010_CIC11G00000000882 (A0A1L0DF06)
  (R)-mevalonate + ATP = (R)-5-phosphomevalonate + ADP + H(+) [RHEA:17065]
Step 2 of 3: phosphomevalonate kinase (EC 2.7.4.2). Genes: SAMEA4029010_CIC11G00000000667 (A0A1L0C003)
  (R)-5-phosphomevalonate + ATP = (R)-5-diphosphomevalonate + ADP [RHEA:16341]
Step 3 of 3: diphosphomevalonate decarboxylase (EC 4.1.1.33). Genes: SAMEA4029010_CIC11G00000000004 (A0A1L0DLI7)
  (R)-5-diphosphomevalonate + ATP = isopentenyl diphosphate + ADP + CO2 + phosphate [RHEA:23732]
